Polypeptide chain elongation in Nocardioides piscis

Class: Protein biosynthesis. Proteins placed by automatic annotation (unreviewed entries).

Other members. Genes: efp (G7071_16180, A0A6G7YJ09)
